Organism: Trifolium pratense
Source: MapMan bin assignment (PLAZA 5.0)

Component TRAPPC1/BET5 (1):
TPR.G4673

Component TRAPPC2/TRS20 (1):
TPR.G7873

Component TRAPPC3/BET3 (2):
TPR.G24299, TPR.G25893

Component TRAPPC4/TRS23 (2):
TPR.G22016, TPR.G18674

Component TRAPPC5/TRS31 (1):
TPR.G29813

Component TRAPPC6/TRS33 (1):
TPR.G6943

MapMan bin: Vesicle trafficking > ER export trafficking > vesicle tethering > TRAPP-I tethering complex
Identifier: 22.1.3.1
Parent bin: Vesicle trafficking > ER export trafficking > vesicle tethering
Child terms with annotated genes: Vesicle trafficking > ER export trafficking > vesicle tethering > TRAPP-I tethering complex > component TRAPPC1/BET5 (1); Vesicle trafficking > ER export trafficking > vesicle tethering > TRAPP-I tethering complex > component TRAPPC2/TRS20 (1); Vesicle trafficking > ER export trafficking > vesicle tethering > TRAPP-I tethering complex > component TRAPPC3/BET3 (2); Vesicle trafficking > ER export trafficking > vesicle tethering > TRAPP-I tethering complex > component TRAPPC4/TRS23 (2); Vesicle trafficking > ER export trafficking > vesicle tethering > TRAPP-I tethering complex > component TRAPPC5/TRS31 (1); Vesicle trafficking > ER export trafficking > vesicle tethering > TRAPP-I tethering complex > component TRAPPC6/TRS33 (1)
